L-histidine biosynthesis in Anatilimnocola aggregata

Class: Amino-acid biosynthesis. Proteins placed by automatic annotation (unreviewed entries).

Sub-pathway: L-histidine from 5-phospho-alpha-D-ribose 1-diphosphate
Step 1 of 9: ATP phosphoribosyltransferase (EC 2.4.2.17). Genes: hisG (ETAA8_49860, A0A517YI09)
  1-(5-phospho-beta-D-ribosyl)-ATP + diphosphate = 5-phospho-alpha-D-ribose 1-diphosphate + ATP [RHEA:18473]
Step 2 of 9: phosphoribosyl-ATP diphosphatase (EC 3.6.1.31). Genes: hisE (ETAA8_49870, A0A517YI34)
  1-(5-phospho-beta-D-ribosyl)-ATP + H2O = 1-(5-phospho-beta-D-ribosyl)-5'-AMP + diphosphate + H(+) [RHEA:22828]
Step 3 of 9: phosphoribosyl-AMP cyclohydrolase (EC 3.5.4.19); phosphoribosyl-ATP diphosphatase (EC 3.6.1.31). Genes: hisI (ETAA8_32250, A0A517YD06)
  1-(5-phospho-beta-D-ribosyl)-5'-AMP + H2O = 1-(5-phospho-beta-D-ribosyl)-5-[(5-phospho-beta-D-ribosylamino)methylideneamino]imidazole-4-carboxamide [RHEA:20049]
  1-(5-phospho-beta-D-ribosyl)-ATP + H2O = 1-(5-phospho-beta-D-ribosyl)-5'-AMP + diphosphate + H(+) [RHEA:22828]
Step 4 of 9: 1-(5-phosphoribosyl)-5-[(5-phosphoribosylamino)methylideneamino]imidazole-4-carboxamide isomerase (EC 5.3.1.16). Genes: hisA (ETAA8_04410, A0A517Y568)
  1-(5-phospho-beta-D-ribosyl)-5-[(5-phospho-beta-D-ribosylamino)methylideneamino]imidazole-4-carboxamide = 5-[(5-phospho-1-deoxy-D-ribulos-1-ylimino)methylamino]-1-(5-phospho-beta-D-ribosyl)imidazole-4-carboxamide [RHEA:15469]
Step 5 of 9: imidazole glycerol-phosphate synthase (EC 4.3.2.10). Genes: hisF (ETAA8_48100, A0A517YHL9)
  5-[(5-phospho-1-deoxy-D-ribulos-1-ylimino)methylamino]-1-(5-phospho-beta-D-ribosyl)imidazole-4-carboxamide + L-glutamine = D-erythro-1-(imidazol-4-yl)glycerol 3-phosphate + 5-amino-1-(5-phospho-beta-D-ribosyl)imidazole-4-carboxamide + L-glutamate + H(+) [RHEA:24793]
Step 5 of 9: imidazole glycerol-phosphate synthase (EC 4.3.2.10); glutaminase (EC 3.5.1.2). Genes: hisH1 (ETAA8_61120, A0A517YL55)
  5-[(5-phospho-1-deoxy-D-ribulos-1-ylimino)methylamino]-1-(5-phospho-beta-D-ribosyl)imidazole-4-carboxamide + L-glutamine = D-erythro-1-(imidazol-4-yl)glycerol 3-phosphate + 5-amino-1-(5-phospho-beta-D-ribosyl)imidazole-4-carboxamide + L-glutamate + H(+) [RHEA:24793]
  L-glutamine + H2O = L-glutamate + NH4(+) [RHEA:15889]
Step 6 of 9: imidazoleglycerol-phosphate dehydratase (EC 4.2.1.19). Genes: hisB (ETAA8_54730, A0A517YJF7)
  D-erythro-1-(imidazol-4-yl)glycerol 3-phosphate = 3-(imidazol-4-yl)-2-oxopropyl phosphate + H2O [RHEA:11040]
Step 7 of 9: histidinol-phosphate transaminase (EC 2.6.1.9). Genes: hisC (ETAA8_54720, A0A517YJF3)
  L-histidinol phosphate + 2-oxoglutarate = 3-(imidazol-4-yl)-2-oxopropyl phosphate + L-glutamate [RHEA:23744]
Step 8 of 9: histidinol-phosphatase (EC 3.1.3.15). Genes: hisN (ETAA8_07740, A0A517Y639)
  L-histidinol phosphate + H2O = L-histidinol + phosphate [RHEA:14465]
Step 9 of 9: histidinol dehydrogenase (EC 1.1.1.23). Genes: hisD (ETAA8_54710, A0A517YJD9)
  L-histidinol + 2 NAD(+) + H2O = L-histidine + 2 NADH + 3 H(+) [RHEA:20641]
